Nicotinate and nicotinamide metabolism - Propionimicrobium sp. PCR01-08-3
KEGG pathway prop00760
Organism: Propionimicrobium sp. PCR01-08-3 (Prokaryotes > Bacteria > Actinomycetota > Propionimicrobium)
Projected from a reference pathway through KEGG orthologs, so not all of it need apply to this organism.
Class: Metabolism > Metabolism of cofactors and vitamins

[NAD biosynthesis, aspartate => quinolinate => NAD (module M00115, partly present)]
1. L-Aspartate => Iminoaspartate. L-Aspartate + NAD+ <=> Iminoaspartate + NADH + H+ (R07410, EC 1.4.1.21). Catalysed by aspartate dehydrogenase: QQ658_01360. Alternatively: L-Aspartate + NADP+ <=> Iminoaspartate + NADPH + H+ (R07407, EC 1.4.1.21). Catalysed by aspartate dehydrogenase: QQ658_01360.
2. Iminoaspartate => Quinolinate. Reaction R04292. No gene is listed for this step.
3. Quinolinate => Nicotinate D-ribonucleotide. Reaction R03348. No gene is listed for this step.
4. Nicotinate D-ribonucleotide <=> Deamino-NAD+. ATP + Nicotinate D-ribonucleotide <=> Diphosphate + Deamino-NAD+ (R03005, EC 2.7.7.18). Catalysed by nicotinate-nucleotide adenylyltransferase: nadD (QQ658_04035).
5. Deamino-NAD+ => NAD+. ATP + Deamino-NAD+ + L-Glutamine + H2O <=> AMP + Diphosphate + NAD+ + L-Glutamate (R00257, EC 6.3.5.1). Catalysed by NAD+ synthase (glutamine-hydrolysing): QQ658_13425.

[Further reactions]
Succinate semialdehyde => Succinate. Succinate semialdehyde + NAD+ + H2O <=> Succinate + NADH + H+ (R00713, EC 1.2.1.16). Catalysed by succinate-semialdehyde dehydrogenase / glutarate-semialdehyde dehydrogenase: QQ658_07615.
Succinate semialdehyde => Succinate. Succinate semialdehyde + NADP+ + H2O <=> Succinate + NADPH + H+ (R00714, EC 1.2.1.16, 1.2.1.79). Catalysed by succinate-semialdehyde dehydrogenase / glutarate-semialdehyde dehydrogenase: QQ658_07615.
Nicotinate D-ribonucleotide <=> Nicotinate. Nicotinate D-ribonucleotide + Diphosphate + ADP + Orthophosphate <=> Nicotinate + 5-Phospho-alpha-D-ribose 1-diphosphate + ATP + H2O + H+ (R01724, EC 6.3.4.21). Catalysed by nicotinate phosphoribosyltransferase: QQ658_02970.
Nicotinate D-ribonucleotide => Nicotinate D-ribonucleoside. Nicotinate D-ribonucleotide + H2O <=> Nicotinate D-ribonucleoside + Orthophosphate (R03346, EC 3.1.3.5). Catalysed by 5'-nucleotidase: QQ658_04320, QQ658_06720.
Deamino-NAD+ => Nicotinate D-ribonucleotide. Deamino-NAD+ + H2O <=> AMP + Nicotinate D-ribonucleotide (R03004, EC 3.6.1.22). Catalysed by NAD+ diphosphatase: nudC (QQ658_05365).
NAD+ => Nicotinamide D-ribonucleotide. NAD+ + H2O <=> AMP + Nicotinamide D-ribonucleotide (R00103, EC 3.6.1.22). Catalysed by NAD+ diphosphatase: nudC.
Nicotinamide D-ribonucleotide <=> NAD+. ATP + Nicotinamide D-ribonucleotide <=> Diphosphate + NAD+ (R00137, EC 2.7.7.18). Catalysed by nicotinate-nucleotide adenylyltransferase: nadD.
NAD+ => NADP+. ATP + NAD+ <=> ADP + NADP+ (R00104, EC 2.7.1.23). Catalysed by NAD+ kinase: QQ658_09905.
NAD+ => Nicotinamide. NAD+ + Histone N6-acetyl-L-lysine + H2O <=> Nicotinamide + Histone-L-lysine + O-Acetyl-ADP-ribose + H+ (R10633, EC 2.3.1.286). Catalysed by NAD-dependent protein deacetylase/lipoamidase: QQ658_14695.
NAD+ => Nicotinamide. NAD+ + Protein N6-acetyl-L-lysine + H2O <=> Nicotinamide + Protein lysine + O-Acetyl-ADP-ribose + H+ (R10634, EC 2.3.1.286). Catalysed by NAD-dependent protein deacetylase/lipoamidase: QQ658_14695.
NAD+ <=> NADP+. NADPH + NAD+ + H+ <=> NADP+ + NADH + H+ (R13176, EC 7.1.1.1). Catalysed by proton-translocating NAD(P)+ transhydrogenase subunit alpha: QQ658_13275; proton-translocating NAD(P)+ transhydrogenase subunit beta: QQ658_13270.
Nicotinamide D-ribonucleotide => Nicotinate D-ribonucleotide. Nicotinamide D-ribonucleotide + H2O <=> Nicotinate D-ribonucleotide + Ammonia (R02322, EC 3.5.1.42). Catalysed by nicotinamide-nucleotide amidase: QQ658_04605.
Nicotinamide D-ribonucleotide => Nicotinamide-beta-riboside. Nicotinamide D-ribonucleotide + H2O <=> Nicotinamide-beta-riboside + Orthophosphate (R02323, EC 3.1.3.5). Catalysed by 5'-nucleotidase: QQ658_04320, QQ658_06720.

[Compounds on the reference map, across all species]
NAD+; NADP+; Pyruvate; Succinate; L-Aspartate; Glycerone phosphate; Fumarate; Nicotinamide; Propanoate; Succinate semialdehyde; Nicotinate; 4-Aminobutanoate; Nicotinamide D-ribonucleotide; Nicotine; Deamino-NAD+; 2,3-Dimethylmaleate; 6-Hydroxynicotinate; (S)-6-Hydroxynicotine; 2,5-Dihydroxypyridine; Nicotinate D-ribonucleotide; 6-Hydroxypseudooxynicotine; Maleic acid; Maleamate; Methylitaconate; 1-Methylnicotinamide; 2-Methyleneglutarate; (R)-6-Hydroxynicotine; 2,6-Dihydroxypyridine; Nicotinamide-beta-riboside; 2,3,6-Trihydroxypyridine; (2R,3S)-2,3-Dimethylmalate; Quinolinate; 6-Oxo-1,4,5,6-tetrahydronicotinate; Nicotinurate; Iminoaspartate; Nicotinate D-ribonucleoside; N1-Methyl-2-pyridone-5-carboxamide; N1-Methyl-4-pyridone-5-carboxamide; 1-Methylpyrrolinium; 2,6-Dihydroxynicotinate; 2,6-Dihydroxypseudooxynicotine; 4-Methylaminobutyrate; 2,6-Dihydroxy-N-methylmyosmine; Blue pigment; 2-Formylglutarate; (R)-Nicotine; (S)-2-(Hydroxymethyl)glutarate; N-Formylmaleamic acid; 4-Oxo-1-(3-pyridyl)-1-butanone; 3-Succinoylpyridine; 6-Hydroxy-3-succinoylpyridine; Pseudooxynicotine; 3,3'-Bipyridine-2,2',5,5',6,6'-hexol; 5-(N-Methyl-4,5-dihydro-1H-pyrrol-2-yl)pyridin-2-ol; N-Methylmyosmine

[Related pathways]
Citrate cycle (TCA cycle); Alanine, aspartate and glutamate metabolism; Tryptophan metabolism; Pyruvate metabolism; C5-Branched dibasic acid metabolism
